DUMP biosynthesis in Herminiimonas fonticola

Class: Pyrimidine metabolism. Proteins placed by automatic annotation (unreviewed entries).

Sub-pathway: dUMP from dCTP (dUTP route)
Step 1 of 2: dCTP deaminase (EC 3.5.4.13). Genes: dcd (EV677_1196, A0A4R6GK12)
  dCTP + H2O + H(+) = dUTP + NH4(+) [RHEA:22680]
Step 2 of 2: dUTP diphosphatase (EC 3.6.1.23). Genes: dut (EV677_1825, A0A4R6G5Q7)
  dUTP + H2O = dUMP + diphosphate + H(+) [RHEA:10248]
